# Base excision repair - Stenotrophomonas lactitubi
KEGG pathway slab03410
Organism: Stenotrophomonas lactitubi (Prokaryotes > Bacteria > other Gammaproteobacteria > Stenotrophomonas)
Genes are placed on KEGG's reference pathway by orthology. The organism may not use every step.
Only part of this genome's gene assignments is listed here.
Class: Genetic Information Processing > Replication and repair

[Genes]
AB9L18_18765: exodeoxyribonuclease III [K01142; EC 3.1.11.2]
ligA (AB9L18_07545): DNA ligase (NAD+) [K01972; EC 6.5.1.2]
polA (AB9L18_00360): DNA polymerase I [K02335; EC 2.7.7.7]
mutY (AB9L18_12465): A/G-specific adenine glycosylase [K03575; EC 3.2.2.31]
ung (AB9L18_01955): uracil-DNA glycosylase [K03648; EC 3.2.2.27]
recJ (AB9L18_11065): single-stranded-DNA-specific exonuclease [K07462; EC 3.1.-.-]
mutM (AB9L18_20150): formamidopyrimidine-DNA glycosylase [K10563; EC 3.2.2.23, 4.2.99.18]
nth (AB9L18_13635): endonuclease III [K10773; EC 3.2.2.-, 4.2.99.18]
